Organism: Endobacter medicaginis. Proteins placed by automatic annotation (unreviewed entries).

Member: enoyl-[acyl-carrier-protein] reductase (NADH) (EC 1.3.1.9). Genes: FHR90_002653 (A0A839UY84)
  a 2,3-saturated acyl-[ACP] + NAD(+) = a (2E)-enoyl-[ACP] + NADH + H(+) [RHEA:10240]
Member: beta-ketoacyl-[acyl-carrier-protein] synthase III (EC 2.3.1.180). Genes: fabH (FHR90_001282, A0A839V1Q2)
  malonyl-[ACP] + acetyl-CoA + H(+) = 3-oxobutanoyl-[ACP] + CO2 + CoA [RHEA:12080]
Member: 3-oxoacyl-[acyl-carrier-protein] reductase (EC 1.1.1.100). Genes: FHR90_000225 (A0A839UYQ0)
  a (3R)-hydroxyacyl-[ACP] + NADP(+) = a 3-oxoacyl-[ACP] + NADPH + H(+) [RHEA:17397]
Member: beta-ketoacyl-[acyl-carrier-protein] synthase I (EC 2.3.1.41); beta-ketoacyl-[acyl-carrier-protein] synthase II (EC 2.3.1.179). Genes: FHR90_000227 (A0A839UYN5)
  a fatty acyl-[ACP] + malonyl-[ACP] + H(+) = a 3-oxoacyl-[ACP] + holo-[ACP] + CO2 [RHEA:22836]
  (9Z)-hexadecenoyl-[ACP] + malonyl-[ACP] + H(+) = 3-oxo-(11Z)-octadecenoyl-[ACP] + holo-[ACP] + CO2 [RHEA:55040]
Other members. Genes: FHR90_000282 (A0A839URQ9), acpP (FHR90_000226, A0A850NQ67)

Pathway: fatty acid biosynthesis (lipid metabolism) in Endobacter medicaginis.
